Glycerol degradation via glycerol kinase pathway in Alistipes timonensis JC136

Class: Polyol metabolism. Proteins placed by automatic annotation (unreviewed entries).

Sub-pathway: sn-glycerol 3-phosphate from glycerol
Step 1 of 1: glycerol kinase (EC 2.7.1.30). Genes: glpK (SAMN05444145_101313, A0A1H3XUH8)
  glycerol + ATP = sn-glycerol 3-phosphate + ADP + H(+) [RHEA:21644]
